Organism: Oryza alta
Source: MapMan bin assignment (PLAZA 5.0)

Genes assigned to this bin (31):
GWHGAZTO053552, GWHGAZTO040909, GWHGAZTO020821, GWHGAZTO008614, GWHGAZTO051212, GWHGAZTO027083, GWHGAZTO004726, GWHGAZTO095144, GWHGAZTO035477, GWHGAZTO037582, GWHGAZTO097638, GWHGAZTO086428, GWHGAZTO025869, GWHGAZTO022999, GWHGAZTO057097, GWHGAZTO076960, GWHGAZTO099248, GWHGAZTO022224, GWHGAZTO072446, GWHGAZTO084852, GWHGAZTO000607, GWHGAZTO048557, GWHGAZTO032437, GWHGAZTO035910, GWHGAZTO060929,
GWHGAZTO057972, GWHGAZTO042280, GWHGAZTO089929, GWHGAZTO005638, GWHGAZTO084388, GWHGAZTO075816

MapMan bin: Multi-process regulation > phosphatidylinositol and inositol phosphate system > degradation > 5-phosphatase activities > type-I inositol-polyphosphate 5-phosphatase
Identifier: 27.5.2.4.1
Parent bin: Multi-process regulation > phosphatidylinositol and inositol phosphate system > degradation > 5-phosphatase activities
